Organism: Solanum tuberosum
Source: MapMan bin assignment (Mercator4 v7, UniTato)

Genes assigned to this bin (9):
Soltu.DM.04G008110, Soltu.DM.04G008120, Soltu.DM.04G023490, Soltu.DM.04G023500, Soltu.DM.10G026510, Soltu.DM.10G026530, Soltu.DM.10G026570, Soltu.DM.10G026580, Soltu.DM.10G026590

MapMan bin: 21 > 8 > 1 > 7 > 3
Identifier: 21.8.1.7.3
Parent bin: Cell wall organisation > cutin and suberin > cuticular lipid formation > alkane-forming pathway
